Phenylalanine metabolism in Bacteroides zoogleoformans
Subsystem of 28119.4 (emmamglass/ProbioticsAndWomensHealth), a genome-scale metabolic model of Bacteroides zoogleoformans. It holds 8 reactions and 11 genes.
The model file names no subsystems; reactions are grouped by the subsystem or pathway that their identifiers have in BiGG, VMH, KEGG or MetaCyc, so a group may be only a fragment of its pathway.
Identifiers like bzg:C4H11_04605 are KEGG genes, often of other species, which seem to stand in for this genome's matching genes.

- Phenylpyruvate + L-Glutamate <=> L-Phenylalanine + 2-Oxoglutarate in the cytosol. Phenylalanine Transaminase (EC 2.6.1.1, 2.6.1.5, 2.6.1.57), encoded by bzg:C4H11_04605 or bzg:C4H11_01530 or tta:Theth_1270 or bzg:C4H11_11025.
- Caffeoyl-CoA + S-Adenosyl-L-methionine <=> Feruloyl-CoA + S-Adenosyl-homocysteine + H+ in the cytosol. Caffeoyl-CoA O-methyltransferase (EC 2.1.1.104), encoded by bzg:C4H11_08195.
- (5Z)-7-carboxy-3-oxohept-5-enoyl-CoA + CoA <=> 5-Carboxy-2-pentenoyl-CoA + Acetyl-CoA in the cytosol. 3-oxo-5,6-dehydrosuberyl-CoA thiolase (EC 2.3.1.16), encoded by aalg:AREALGSMS7_02917.
- Acetyl-CoA + Succinyl-CoA <=> 3-Oxoadipyl-CoA + CoA in the cytosol. Succinyl-CoA:acetyl-CoA C-acyltransferase (EC 2.3.1.-, 2.3.1.16, 2.3.1.174), no gene assigned.
- (3S)-3-Hydroxyadipyl-CoA + NAD <=> 3-Oxoadipyl-CoA + NADH + H+ in the cytosol. (S)-3-hydroxyacyl-CoA:NAD+ oxidoreductase (EC 1.1.1.157, 1.1.1.35), no gene assigned.
- 2-Oxepin-2(3H)-ylideneacetyl-CoA => 2-(1,2-Epoxy-1,2-dihydrophenyl)acetyl-CoA in the cytosol. 2-(1,2-Epoxy-1,2-Dihydrophenyl)Acetyl-Coa Isomerase (EC 5.3.3.18), encoded by aalg:AREALGSMS7_02917.
- 2-Phenylacetamide + H2O + H+ <=> NH3 + PACT in the cytosol. 2-phenylacetamide amidohydrolase (EC 3.5.1.4), encoded by lagg:B0E33_10030.
- PACT + ATP + CoA => Phenylacetyl-CoA + PPi + AMP + 2 H+ in the cytosol. Phenylacetate-Coa Ligase (EC 6.2.1.30), encoded by dalk:DSCA_28400 or bzg:C4H11_01585 or dba:Dbac_1405 or bzg:C4H11_14085.